Protoheme biosynthesis in Luteococcus japonicus LSP_Lj1

Class: Porphyrin-containing compound metabolism. Proteins placed by automatic annotation (unreviewed entries).

Member: coproporphyrinogen III oxidase (coproporphyrin-forming) (EC 1.3.3.15). Genes: FM114_12820 (A0A1R4KB99)
  coproporphyrinogen III + 3 O2 = coproporphyrin III + 3 H2O2 [RHEA:43436]
Member: coproporphyrin ferrochelatase (EC 4.99.1.9). Genes: cpfC (FM114_08625, A0A1R4JNX3), cpfC (FM114_11665, A0A1R4K5X2)
  Fe-coproporphyrin III + 2 H(+) = coproporphyrin III + Fe(2+) [RHEA:49572]
